Pathway: Glycosylphosphatidylinositol (GPI)-anchor biosynthesis - Vicia villosa (hairy vetch)
KEGG pathway vvo00563
Organism: Vicia villosa (hairy vetch) (Eukaryotes > Plants > Eudicots > Pea family)
Projected from a reference pathway through KEGG orthologs, so not all of it need apply to this organism.
Class: Metabolism > Glycan biosynthesis and metabolism

Cell surface proteins can be attached to the cell membrane via the glycolipid structure called glycosylphosphatidylinositol (GPI) anchor. Hundreds of GPI-anchored proteins have been identified in many eukaryotes ranging from protozoa and fungi to mammals. All protein-linked GPI anchors share a common core structure, characterized by the substructure Man (a1-4) GlcN (a1-6) myo-inositol-1P-lipid. Biosynthesis of GPI anchors proceeds in three stages: (i) preassembly of a GPI precursor in the ER membrane, (ii) attachment of the GPI to the C-terminus of a newly synthesized protein in the lumen of the ER, and (iii) lipid remodeling and/or carbohydrate side-chain modifications in the ER and the Golgi. Defects of GPI anchor biosynthesis gene result in a genetic disorder, paroxysmal nocturnal hemoglobinuria.

GPI-anchor biosynthesis, core oligosaccharide (module M00065, partly present):
(1) 1-Phosphatidyl-D-myo-inositol => (GlcNAc)1 (Ino-P)1. UDP-N-acetyl-D-glucosamine + 1-Phosphatidyl-D-myo-inositol <=> UDP + G00143 (R05916, EC 2.4.1.198). Catalysed by phosphatidylinositol N-acetylglucosaminyltransferase subunit A: 131607496, 131621455, 131653854; phosphatidylinositol N-acetylglucosaminyltransferase subunit H: 131620267, 131629297, 131634372; phosphatidylinositol N-acetylglucosaminyltransferase subunit C: 131620485; dolichol phosphate-mannose biosynthesis regulatory protein: 131620569.
(2) (GlcNAc)1 (Ino-P)1 => (GlcN)1 (Ino-P)1. G00143 + H2O <=> G00144 + Acetate (R05917, EC 3.5.1.89). Catalysed by N-acetylglucosaminylphosphatidylinositol deacetylase: 131598680.
(3) (GlcN)1 (Ino-P)1 => (GlcN)1 (Ino(acyl)-P)1. Reaction R05918. No gene is listed for this step.
(4) (GlcN)1 (Ino(acyl)-P)1 => (GlcN)1 (Ino(acyl)-P)1 (Man)1. Dolichyl phosphate D-mannose + G00145 <=> Dolichyl phosphate + G00146 (R05919, EC 2.4.1.-). Catalysed by GPI mannosyltransferase 1 subunit M: 131641996.
(5) (GlcN)1 (Ino(acyl)-P)1 (Man)1 <=> (GlcN)1 (Ino(acyl)-P)1 (Man)2. G00146 + Dolichyl phosphate D-mannose <=> G13128 + Dolichyl phosphate (R12350, EC 2.4.1.-). Catalysed by GPI mannosyltransferase 2: 131602526.
(6) (GlcN)1 (Ino(acyl)-P)1 (Man)2 <=> (GlcN)1 (Ino(acyl)-P)1 (Man)2 (EtN)1 (P)1. G13128 + Phosphatidylethanolamine <=> G00148 + 1,2-Diacyl-sn-glycerol (R12351, EC 2.7.-.-). Catalysed by GPI ethanolamine phosphate transferase 1: 131609129.
(7) (GlcN)1 (Ino(acyl)-P)1 (Man)2 (EtN)1 (P)1 => (GlcN)1 (Ino(acyl)-P)1 (Man)3 (EtN)1 (P)1. Dolichyl phosphate D-mannose + G00148 <=> Dolichyl phosphate + G00149 (R05922, EC 2.4.1.-). Catalysed by GPI mannosyltransferase 3: 131627967.
(8) (GlcN)1 (Ino(acyl)-P)1 (Man)3 (EtN)1 (P)1 => (GlcN)1 (Ino(acyl)-P)1 (Man)3 (EtN)2 (P)2. Phosphatidylethanolamine + G00149 <=> 1,2-Diacyl-sn-glycerol + G13044 (R08107, EC 2.7.-.-). Catalysed by GPI ethanolamine phosphate transferase 2/3 subunit F: 131660110; GPI ethanolamine phosphate transferase 3 subunit O: 131630199.
(9) (GlcN)1 (Ino(acyl)-P)1 (Man)3 (EtN)2 (P)2 => (GlcN)1 (Ino(acyl)-P)1 (Man)3 (EtN)3 (P)3. Phosphatidylethanolamine + G13044 <=> 1,2-Diacyl-sn-glycerol + G13152 (R12702, EC 2.7.-.-). Catalysed by GPI ethanolamine phosphate transferase 2/3 subunit F: 131660110; ethanolamine phosphate transferase 2 subunit G: 131650348.

GPI-anchor remodeling (module M00983, partly present):
(1) C22970 => C22971. C22970 + H2O <=> C22971 + Hexadecanoic acid (R13398, EC 3.-.-.-). Catalysed by GPI inositol-deacylase: 131609103.
(2) C22971 => C22963. C22971 + H2O <=> C22963 + Ethanolamine phosphate (R13399, EC 3.1.-.-). Catalysed by ethanolamine phosphate phosphodiesterase: 131616484.
(3) C22963 => C22964. C22963 + H2O <=> C22964 + Unsaturated fatty acid (R13394, EC 3.1.1.-). Catalysed by post-GPI attachment to proteins factor 3: 131609026.
(4) C22964 => C22965. Reaction R13396. No gene is listed for this step.

Further reactions:
(GlcN)1 (Ino(acyl)-P)1 (Man)4 (EtN)1 (P)1 + Phosphatidylethanolamine => (GlcN)1 (Ino(acyl)-P)1 (Man)4 (EtN)2 (P)2. Phosphatidylethanolamine + G00140 <=> 1,2-Diacyl-sn-glycerol + G00141 (R05923, EC 2.7.-.-). Catalysed by GPI ethanolamine phosphate transferase 2/3 subunit F: 131660110; GPI ethanolamine phosphate transferase 3 subunit O: 131630199.
(GlcN)1 (Ino(acyl)-P)1 (Man)4 (EtN)2 (P)2 + Phosphatidylethanolamine => (GlcN)1 (Ino(acyl)-P)1 (Man)4 (EtN)3 (P)3. Phosphatidylethanolamine + G00141 <=> 1,2-Diacyl-sn-glycerol + G00151 (R05924, EC 2.7.-.-). Catalysed by GPI ethanolamine phosphate transferase 2/3 subunit F: 131660110; ethanolamine phosphate transferase 2 subunit G: 131650348.
C22972 => Hexadecanoic acid + C22966. C22972 + H2O <=> C22966 + Hexadecanoic acid (R12687, EC 3.-.-.-). Catalysed by GPI inositol-deacylase: 131609103.
C22966 => C22967. C22966 + H2O <=> C22967 + Unsaturated fatty acid (R13395, EC 3.1.1.-). Catalysed by post-GPI attachment to proteins factor 3: 131609026.
Cerotoyl-CoA + C22967 => C22968. C22967 + Cerotoyl-CoA <=> C22968 + CoA (R13397). Catalysed by membrane-bound O-acyltransferase GUP1_2: 131642761.

Other genes on the map:
131616342: GPI-anchor transamidase subunit T [K05292]
